Pentose and glucuronate interconversions in Bacteroides fragilis ERR1204056
Subsystem of AGORA2 Bacteroides fragilis ERR1204056, a genome-scale metabolic model of Bacteroides fragilis ERR1204056, version 2.01. It holds 8 reactions and 7 genes.

reaction | equation | compartment | EC | gene rule | PMID
arabinose-5-phosphate isomerase | D-ribulose 5-phosphate(2-) ⇌ D-Arabinose 5-phosphate | cytosol | 5.3.1.13 | ERR1204056.contigs.RAST.CDS.943 | -
L-arabinitol:NADP oxidoreductase | L-arabinitol + Nicotinamide adenine dinucleotide phosphate ⇌ L-arabinose + proton + Nicotinamide adenine dinucleotide phosphate - reduced | cytosol | 1.1.1.21 | ERR1204056.contigs.RAST.CDS.3295 | -
glucuronate isomerase (D-glucuronate) | D-glucuronate ⇌ D-Fructuronate | cytosol | 5.3.1.12 | ERR1204056.contigs.RAST.CDS.3517 | -
Mannonate oxidoreductase | D-Mannonate + Nicotinamide adenine dinucleotide ⇌ D-Fructuronate + proton + Nicotinamide adenine dinucleotide - reduced | cytosol | 1.1.1.57 | ERR1204056.contigs.RAST.CDS.949 | -
glucuronate isomerase (D-galacturonate) | D-Galacturonate ⇌ D-Tagaturonate | cytosol | 5.3.1.12 | ERR1204056.contigs.RAST.CDS.3517 | -
D-mannonate hydrolyase | D-Mannonate → 2-Dehydro-3-deoxy-D-gluconate + Water | cytosol | 4.2.1.8 | ERR1204056.contigs.RAST.CDS.948 | -
2-dehydro-3-deoxygluconokinase | 2-Dehydro-3-deoxy-D-gluconate + ATP → 2-Dehydro-3-deoxy-D-gluconate 6-phosphate + ADP + proton | cytosol | 2.7.1.178, 2.7.1.45 | ERR1204056.contigs.RAST.CDS.1889 | -
xylose isomerase | aldehydo-D-xylose ⇌ D-xylulose | cytosol | 5.3.1.5 | ERR1204056.contigs.RAST.CDS.3488 | -